Phagosome - Spathaspora passalidarum
KEGG pathway spaa04145
Organism: Spathaspora passalidarum (Eukaryotes > Fungi > Ascomycetes > Pichiomycetes)
The steps and any description are KEGG's general ones. This genome's genes are matched to them by orthology.
Class: Cellular Processes > Transport and catabolism

Interactions and regulation (reference wiring, genes placed by orthology)
  Key: -> activation, -| inhibition, => induced expression, =| repressed expression, --- binding, -+- dissociation, ..> indirect effect, -/- lost interaction, ... state change.
  SPAPADRAFT_61705 [RAB5C]/SPAPADRAFT_59281 [RAB5C] --- SPAPADRAFT_142747 [PIK3C3]
  the complex of SPAPADRAFT_51404 [DYNC1H]/SPAPADRAFT_48813 [DYNC1I] + SPAPADRAFT_60274 [RAB7A]/SPAPADRAFT_57876 [RAB7A] --- the complex of SPAPADRAFT_65035 [TUBA] + SPAPADRAFT_57859 [TUBB]
  SPAPADRAFT_65035 [TUBA] --- SPAPADRAFT_57859 [TUBB]

Genes
  SPAPADRAFT_144549: hypothetical protein [K08492]
  SPAPADRAFT_59695: hypothetical protein [K08517]
  SPAPADRAFT_61705: hypothetical protein [K07889]
  SPAPADRAFT_59281: hypothetical protein [K07889]
  SPAPADRAFT_142747: hypothetical protein [K00914; EC 2.7.1.137]
  SPAPADRAFT_132701: hypothetical protein [K12182]
  TFP1 (SPAPADRAFT_61841): vacuolar ATPase subunit A [K02145; EC 7.1.2.2]
  SPAPADRAFT_59513: vacuolar ATP synthase subunit B [K02147]
  SPAPADRAFT_60250: vacuolar ATP synthase subunit C (V-ATPase C subunit) [K02148]
  SPAPADRAFT_132137: hypothetical protein [K02149]
  SPAPADRAFT_49481: hypothetical protein [K02150]
  SPAPADRAFT_60752: hypothetical protein [K02151]
  SPAPADRAFT_136799: hypothetical protein [K02152]
  SPAPADRAFT_58495: hypothetical protein [K02153]
  SPAPADRAFT_132062: hypothetical protein [K02154]
  SPAPADRAFT_143367: hypothetical protein [K02154]
  SPAPADRAFT_62551: vacuolar ATP synthase subunit D [K02146]
  SPAPADRAFT_59630: vacuolar ATPase V1 domain subunit H [K02144]
  SPAPADRAFT_63556: hypothetical protein [K02155]
  SPAPADRAFT_155057: vacuolar ATP synthase 16 kDa proteolipid subunit [K02155]
  SPAPADRAFT_61553: vacuolar ATP synthase subunit C [K03661]
  SPAPADRAFT_60274: hypothetical protein [K07897; EC 3.6.5.2]
  SPAPADRAFT_57876: hypothetical protein [K07897; EC 3.6.5.2]
  SPAPADRAFT_51404: cytoplasmic dynein heavy chain [K10413]
  SPAPADRAFT_48813: hypothetical protein [K10415]
  SPAPADRAFT_65035: tubulin alpha chain [K07374]
  SPAPADRAFT_57859: tubulin beta chain [K07375]
  SPAPADRAFT_50162: hypothetical protein [K00921; EC 2.7.1.150]
  SPAPADRAFT_133026: hypothetical protein [K10089]
  SPAPADRAFT_62485: protein transport protein SEC61 subunit alpha [K10956]
  SPAPADRAFT_58567: hypothetical protein [K10956]
  SPAPADRAFT_59898: hypothetical protein [K09481]
  SPAPADRAFT_141379: hypothetical protein [K07342]
  SPAPADRAFT_58853: hypothetical protein [K08054]
  SPAPADRAFT_62680: hypothetical protein [K04392]
